KBase model GCF_000012285.1: Exchange and demand reactions
Organism: Sulfolobus acidocaldarius DSM 639
61 reactions.

Boundary reactions, extracellular space, leaves the system: Arsenate; Gly-Gln; CO2; Gly-Tyr; Gly-Phe; Amylotriose; ala-L-asp-L; Thyminose; Gly-Cys; Thiamin; ala-L-glu-L; Gly-Leu; Cytosine; Hg2+; D-Mannose; gly-glu-L; met-L-ala-L; Maltose; HYXN; Ala-His; Uracil; Gly-Met; Cys-Gly; Spermidine; Maltohexaose; ala-L-Thr-L; D-Ribose; Ala-Gln; Cd2+; Arsenite; gly-pro-L; L-alanylglycine; Ala-Leu; Glycerol; gly-asn-L; gly-asp-L; PPi; Putrescine; Pb; Citrate; L-Proline; Allantoin.

Boundary reactions, extracellular space, both ways: Co2+; Mg; Zn2+; Mn2+; Cl-; fe3; D-Glucose; NH3; Phosphate; Ca2+; K+; O2; H+; H2O; Cu2+; Sulfate.

Boundary reactions, cytosol, leaves the system: glycogen(n-1); S-Adenosyl-4-methylthio-2-oxobutanoate; Biomass.